# Predicted complex CCBE1-COL17A1-COL26A1-COL4A4 and others
Organism: Homo sapiens
Complex Portal accession: CPX-23630

Components:
COL6A3 (Collagen alpha-3(VI) chain, UniProt P12111)
COL4A4 (Collagen alpha-4(IV) chain, UniProt P53420)
LAIR2 (Leukocyte-associated immunoglobulin-like receptor 2, UniProt Q6ISS4)
CCBE1 (Collagen and calcium-binding EGF domain-containing protein 1, UniProt Q6UXH8)
COL26A1 (Collagen alpha-1(XXVI) chain, UniProt Q96A83)
COL17A1 (Collagen alpha-1(XVII) chain, UniProt Q9UMD9)

hu.MAP: huMAP3_00037.1
Evidence: machine learning method evidence used in automatic assertion (ECO:0008004)